Organism: Flavobacterium petrolei. Proteins placed by automatic annotation (unreviewed entries).

Sub-pathway: protoheme from protoporphyrin-IX
Step 1 of 1: protoporphyrin ferrochelatase (EC 4.98.1.1); coproporphyrin ferrochelatase (EC 4.99.1.9). Genes: hemH (DR871_004575, A0A482U3M2)
  heme b + 2 H(+) = protoporphyrin IX + Fe(2+) [RHEA:22584]
  Fe-coproporphyrin III + 2 H(+) = coproporphyrin III + Fe(2+) [RHEA:49572]

Pathway: protoheme biosynthesis (porphyrin-containing compound metabolism) in Flavobacterium petrolei.
